Phosphatidylethanolamine biosynthesis in Streptomyces violaceusniger

Class: Phospholipid metabolism. Proteins placed by automatic annotation (unreviewed entries).

Sub-pathway: phosphatidylethanolamine from CDP-diacylglycerol
Step 2 of 2: phosphatidylserine decarboxylase (EC 4.1.1.65). Genes: psd (SVIO_081740, A0A4D4L7J0)
  a 1,2-diacyl-sn-glycero-3-phospho-L-serine + H(+) = a 1,2-diacyl-sn-glycero-3-phosphoethanolamine + CO2 [RHEA:20828]
